Oxidative phosphorylation in Alcaligenes pakistanensis

Class: Energy metabolism. Proteins placed by automatic annotation (unreviewed entries).

Member: cytochrome-c oxidase (EC 7.1.1.9). Genes: GCM10010096_04930 (A0A8H9IHK1), ctaD (GCM10010096_24300, A0A8H9M855)
  4 Fe(II)-[cytochrome c] + O2 + 8 H(+)(in) = 4 Fe(III)-[cytochrome c] + 2 H2O + 4 H(+)(out) [RHEA:11436]
Other members. Genes: GCM10010096_04900 (A0A8H9IGH6), GCM10010096_12830 (A0A8H9IGI0), GCM10010096_09260 (A0A8H9IM24), GCM10010096_29090 (A0A8H9M1C8)
